Organism: Saccharomonospora cyanea NA-134. Proteins placed by automatic annotation (unreviewed entries).

Sub-pathway: carbamoyl phosphate from L-arginine
Step 1 of 2: arginine deiminase (EC 3.5.3.6). Genes: arcA (SaccyDRAFT_0123, H5XQL7)
  L-arginine + H2O = L-citrulline + NH4(+) [RHEA:19597]

Pathway: L-arginine degradation via ADI pathway (amino-acid degradation) in Saccharomonospora cyanea NA-134.
